Organism: Pan troglodytes
Source: TargetScanHuman 8.0
Method: default predictions from seed matches in 3' UTRs; a lower score predicts stronger repression; sites lie in this species' sequence aligned to the human 3' UTR, and genes are matched by the human symbol

Cumulative weighted context++ score -0.4 or lower (67):
- ERI1 (exoribonuclease 1)
- NR1H2 (nuclear receptor subfamily 1 group H member 2)
- FCHSD2 (FCH and double SH3 domains 2)
- CEMIP2 (cell migration inducing hyaluronidase 2)
- KCNH7 (potassium voltage-gated channel subfamily H member 7)
- PTP4A3 (protein tyrosine phosphatase 4A3)
- DAAM2 (dishevelled associated activator of morphogenesis 2)
- LMO4 (LIM domain only 4)
- FAM229B (family with sequence similarity 229 member B)
- VMA21 (vacuolar ATPase assembly factor VMA21)
- KLHL20 (kelch like family member 20)
- MAPK4 (mitogen-activated protein kinase 4)
- KCND3 (potassium voltage-gated channel subfamily D member 3)
- PARD6B (par-6 family cell polarity regulator beta)
- PATJ (PATJ crumbs cell polarity complex component)
- UBTD2 (ubiquitin domain containing 2)
- ESR1 (estrogen receptor 1)
- TBPL1 (TATA-box binding protein like 1)
- CDC42 (cell division cycle 42)
- CAMK2N1 (calcium/calmodulin dependent protein kinase II inhibitor 1)
- TWF1 (twinfilin actin binding protein 1)
- BTG3 (BTG anti-proliferation factor 3)
- CD164 (CD164 molecule)
- AC140061.12
- RORA (RAR related orphan receptor A)
- RBBP8 (RB binding protein 8, endonuclease)
- INSYN2B (inhibitory synaptic factor family member 2B)
- F3 (coagulation factor III, tissue factor)
- HMGCS1 (3-hydroxy-3-methylglutaryl-CoA synthase 1)
- GIGYF1 (GRB10 interacting GYF protein 1)
- FBXL3 (F-box and leucine rich repeat protein 3)
- CDK19 (cyclin dependent kinase 19)
- SH3BP4 (SH3 domain binding protein 4)
- RNF146 (ring finger protein 146)
- ZNF367 (zinc finger protein 367)
- ZBTB47 (zinc finger and BTB domain containing 47)
- XYLT2 (xylosyltransferase 2)
- RAB5C (RAB5C, member RAS oncogene family)
- RAB9A (RAB9A, member RAS oncogene family)
- NAA50 (N-alpha-acetyltransferase 50, NatE catalytic subunit)
- HIF1A (hypoxia inducible factor 1 subunit alpha)
- HMBOX1 (homeobox containing 1)
- HEATR5A (HEAT repeat containing 5A)
- SMAD2 (SMAD family member 2)
- ZFP36L1 (ZFP36 ring finger protein like 1)
- PHF19 (PHD finger protein 19)
- BBX (BBX high mobility group box domain containing)
- LAT
- KCNA1 (potassium voltage-gated channel subfamily A member 1)
- KPNA6 (karyopherin subunit alpha 6)
- NEDD9 (neural precursor cell expressed, developmentally down-regulated 9)
- TMEM170B (transmembrane protein 170B)
- DIRAS2 (DIRAS family GTPase 2)
- GCLC (glutamate-cysteine ligase catalytic subunit)
- CREBL2 (cAMP responsive element binding protein like 2)
- FAM3C (FAM3 metabolism regulating signaling molecule C)
- PDE4D (phosphodiesterase 4D)
- ASXL2 (ASXL transcriptional regulator 2)
- TTPAL (alpha tocopherol transfer protein like)
- SOCS5 (suppressor of cytokine signaling 5)
- CCND2 (cyclin D2)
- ORAI3 (ORAI calcium release-activated calcium modulator 3)
- STAM2 (signal transducing adaptor molecule 2)
- TRAPPC8 (trafficking protein particle complex subunit 8)
- MAP7D1 (MAP7 domain containing 1)
- IRF2 (interferon regulatory factor 2)
- ETV6 (ETS variant transcription factor 6)

Score from -0.4 to -0.2 (126):
ADD3, AEBP2, ALCAM, AMIGO1, ATM, ATP13A1, ATXN1L, ATXN2L, BEND3, BHLHE22, BMP2K, BRWD3, C1H1orf21, C5orf30, CACNB3, CADM2, CAMKK2, CCN2, CDK2, CHRM2, CHRM3, CLIP3, CRIM1, CSRNP3, CTDSPL,
DDI2, DIP2C, DUSP16, EHMT1, ENC1, ERBB2, EXPH5, FBXO28, FER, FNDC3B, FOXH1, FRS2, FRYL, GTF2A1, HCFC2, HMG20B, HOMER1, HRK, HSF2, HSF5, IGF1, IGF2BP2, INO80D, JAKMIP3, KCNA2,
KCNJ2, KDM2A, KDM5B, KLF7, KLHL15, KRT85, LIF, LIN54, LSM14B, MANEAL, MAP3K1, MAPK1IP1L, MBNL1, MBOAT2, MDGA1, MESP1, MIGA1, MYLK, NACC1, NCOA1, NEDD4, NR3C1, NXT2, OLFML2B, ONECUT3,
OTX1, PDE1B, PDGFC, PHF2, PLEKHA6, PLXNC1, PRKACB, PSD3, PTGFRN, RAB11FIP2, RAB22A, RABGAP1, RASA2, RCOR1, RNF145, ROMO1, RUNX1, SIX3, SLC50A1, SORBS2, SPIN1, SPOUT1, STK4, SUCO, SYNCRIP,
TAL2, TAOK1, TEX2, THBD, THBS1, TLL1, TLL2, TMEM248, TNFAIP3, TNRC6B, TPM3, TRIB2, TRIM2, TRIOBP, TRPC4, UBE2Z, UNG, USP24, VAT1L, WNT8B, XYLT1, YPEL5, ZBTB4, ZCCHC24, ZCCHC3,
ZCCHC4

Score weaker than -0.2, or not scored (118):
- ACACB (acetyl-CoA carboxylase beta)
- ADAT2 (adenosine deaminase tRNA specific 2)
- ANK3 (ankyrin 3)
- ANKRD13C (ankyrin repeat domain 13C)
- ANKRD50 (ankyrin repeat domain containing 50)
- ANKRD52 (ankyrin repeat domain 52)
- ATP8A1 (ATPase phospholipid transporting 8A1)
- ATXN1 (ataxin 1)
- BRWD1 (bromodomain and WD repeat domain containing 1)
- CBX5 (chromobox 5)
- CCDC171 (coiled-coil domain containing 171)
- CCDC88A (coiled-coil domain containing 88A)
- CDH6 (cadherin 6)
- CDS2 (CDP-diacylglycerol synthase 2)
- CEP85L (centrosomal protein 85 like)
- CIMIP2B (ciliary microtubule inner protein 2B)
- CLCC1 (chloride channel CLIC like 1)
- CLCN4 (chloride voltage-gated channel 4)
- CNR1 (cannabinoid receptor 1)
- COLEC10 (collectin subfamily member 10)
- DAB1 (DAB adaptor protein 1)
- DICER1 (dicer 1, ribonuclease III)
- DOCK4 (dedicator of cytokinesis 4)
- DPP10 (dipeptidyl peptidase like 10)
- ENDOD1 (endonuclease domain containing 1)
- EPB41L1 (erythrocyte membrane protein band 4.1 like 1)
- EPHA7 (EPH receptor A7)
- FAF1 (Fas associated factor 1)
- FGF1 (fibroblast growth factor 1)
- FOSL2 (FOS like 2, AP-1 transcription factor subunit)
- FUBP1 (far upstream element binding protein 1)
- FZD3 (frizzled class receptor 3)
- GAB2 (GRB2 associated binding protein 2)
- GDF5OS
- GINS2 (GINS complex subunit 2)
- GLG1 (golgi glycoprotein 1)
- GNAS (GNAS complex locus)
- GPSM2 (G protein signaling modulator 2)
- GRWD1 (glutamate rich WD repeat containing 1)
- HCN4 (hyperpolarization activated cyclic nucleotide gated potassium channel 4)
- HIF1AN (hypoxia inducible factor 1 subunit alpha inhibitor)
- ISL2 (ISL LIM homeobox 2)
- JADE2 (jade family PHD finger 2)
- JMY (junction mediating and regulatory protein, p53 cofactor)
- KCMF1 (potassium channel modulatory factor 1)
- KCTD16 (potassium channel tetramerization domain containing 16)
- KIAA0232 (KIAA0232)
- KIF3B (kinesin family member 3B)
- LIN28A (lin-28 homolog A)
- LPP (LIM domain containing preferred translocation partner in lipoma)
- MARCHF5 (membrane associated ring-CH-type finger 5)
- MEF2D (myocyte enhancer factor 2D)
- MFRP (membrane frizzled-related protein)
- MRPL27 (mitochondrial ribosomal protein L27)
- MTF1 (metal regulatory transcription factor 1)
- MYO1C (myosin IC)
- NACC2 (NACC family member 2)
- NAV1 (neuron navigator 1)
- NCOA2 (nuclear receptor coactivator 2)
- NEO1 (neogenin 1)
- NFAT5 (nuclear factor of activated T cells 5)
- NOTCH2 (notch receptor 2)
- NREP (neuronal regeneration related protein)
- NRG2 (neuregulin 2)
- NUFIP2 (nuclear FMR1 interacting protein 2)
- ONECUT1 (one cut homeobox 1)
- ORC2 (origin recognition complex subunit 2)
- PAPPA (pappalysin 1)
- PHAX (phosphorylated adaptor for RNA export)
- PHC3 (polyhomeotic homolog 3)
- PNISR (PNN interacting serine and arginine rich protein)
- POU2F1 (POU class 2 homeobox 1)
- PPP6C (protein phosphatase 6 catalytic subunit)
- PSME3IP1 (proteasome activator subunit 3 interacting protein 1)
- PTPMT1 (protein tyrosine phosphatase mitochondrial 1)
- PURB (purine rich element binding protein B)
- QTMAN (queuosine-tRNA mannosyltransferase)
- RASAL2 (RAS protein activator like 2)
- RIMKLA (ribosomal modification protein rimK like family member A)
- RLIM (ring finger protein, LIM domain interacting)
- RNF19B (ring finger protein 19B)
- ROBO2 (roundabout guidance receptor 2)
- RTRAF (RNA transcription, translation and transport factor)
- SAR1A (secretion associated Ras related GTPase 1A)
- SATB1 (SATB homeobox 1)
- SGPL1 (sphingosine-1-phosphate lyase 1)
- SH3KBP1 (SH3 domain containing kinase binding protein 1)
- SIM2 (SIM bHLH transcription factor 2)
- SLC12A6 (solute carrier family 12 member 6)
- SLC2A13 (solute carrier family 2 member 13)
- SLC35A3 (solute carrier family 35 member A3)
- SLC35E1 (solute carrier family 35 member E1)
- SLC6A6 (solute carrier family 6 member 6)
- SMG1 (SMG1 nonsense mediated mRNA decay associated PI3K related kinase)
- SNRK (SNF related kinase)
- SON (SON DNA and RNA binding protein)
- SOX6 (SRY-box transcription factor 6)
- STRIP2 (striatin interacting protein 2)
- SULT4A1 (sulfotransferase family 4A member 1)
- TENM3 (teneurin transmembrane protein 3)
- TENM4 (teneurin transmembrane protein 4)
- TIMCC (TIM double twin CX3C motif chaperone)
- UBE2G1 (ubiquitin conjugating enzyme E2 G1)
- UBP1 (upstream binding protein 1)
- UHMK1 (U2AF homology motif kinase 1)
- UQCRB (ubiquinol-cytochrome c reductase binding protein)
- VPS13B (vacuolar protein sorting 13 homolog B)
- WEE1 (WEE1 G2 checkpoint kinase)
- YWHAB (tyrosine 3-monooxygenase/tryptophan 5-monooxygenase activation protein beta)
- ZBTB20 (zinc finger and BTB domain containing 20)
- ZBTB44 (zinc finger and BTB domain containing 44)
- ZC3H12C (zinc finger CCCH-type containing 12C)
- ZFP62 (ZFP62 zinc finger protein)
- ZFP69B (ZFP69 zinc finger protein B)
- ZNF280C (zinc finger protein 280C)
- ZNF394 (zinc finger protein 394)
- ZNF618 (zinc finger protein 618)
- ZNF704 (zinc finger protein 704)

microRNA family: miR-18 (seed AAGGUGC)
Members: ptr-miR-18a UAAGGUGCAUCUAGUGCAGAUA; ptr-miR-18b UAAGGUGCAUCUAGUGCAGUUAG
